A KEGG organism pathway
Organism: Salinispora tropica (Prokaryotes > Bacteria > Actinomycetota > Salinispora)
Derived from the reference map by orthology, which does not show that the pathway is active here.

[Reactions]
  L-Asparagine => L-Aspartate. L-Asparagine + H2O <=> L-Aspartate + Ammonia (R00485, EC 3.5.1.1). Catalysed by L-asparaginase: Strop_3001.
  3-Cyano-L-alanine => gamma-Glutamyl-beta-cyanoalanine. 3-Cyano-L-alanine + L-Glutamate <=> gamma-Glutamyl-beta-cyanoalanine + H2O (R03970, EC 2.3.2.2). Catalysed by gamma-glutamyltranspeptidase / glutathione hydrolase: Strop_2446.
  3-Aminopropiononitrile => gamma-Glutamyl-beta-aminopropiononitrile. 3-Aminopropiononitrile + L-Glutamate <=> gamma-Glutamyl-beta-aminopropiononitrile + H2O (R03971, EC 2.3.2.2). Catalysed by gamma-glutamyltranspeptidase / glutathione hydrolase: Strop_2446.
  Dhurrin => (S)-4-Hydroxymandelonitrile. Dhurrin + H2O <=> (S)-4-Hydroxymandelonitrile + beta-D-Glucose (R10035, EC 3.2.1.21). Catalysed by beta-glucosidase: Strop_2444; beta-glucosidase: Strop_0326, Strop_1560, Strop_2958.
  Glycine <=> L-Serine. 5,10-Methylenetetrahydrofolate + Glycine + H2O <=> Tetrahydrofolate + L-Serine (R00945, EC 2.1.2.1). Catalysed by glycine hydroxymethyltransferase: Strop_2093.
  Prunasin => Mandelonitrile. Prunasin + H2O <=> Mandelonitrile + D-Glucose (R02558, EC 3.2.1.21). Catalysed by beta-glucosidase: Strop_2444; beta-glucosidase: Strop_0326, Strop_1560, Strop_2958.
  Amygdalin => Prunasin. Prunasin + D-Glucose <=> Amygdalin + H2O (R02985, EC 3.2.1.21). Catalysed by beta-glucosidase: Strop_2444; beta-glucosidase: Strop_0326, Strop_1560, Strop_2958.
  Lotaustralin => (2R)-2-Hydroxy-2-methylbutanenitrile. Lotaustralin + H2O <=> (2R)-2-Hydroxy-2-methylbutanenitrile + beta-D-Glucose (R10039, EC 3.2.1.21). Catalysed by beta-glucosidase: Strop_2444; beta-glucosidase: Strop_0326, Strop_1560, Strop_2958.
  Linamarin => Acetone cyanohydrin. Linamarin + H2O <=> Acetone cyanohydrin + beta-D-Glucose (R10040, EC 3.2.1.21). Catalysed by beta-glucosidase: Strop_2444; beta-glucosidase: Strop_0326, Strop_1560, Strop_2958.

Name of this pathway: Cyanoamino acid metabolism - Salinispora tropica
KEGG pathway stp00460
Class: Metabolism > Metabolism of other amino acids
